Non-phosphorylated Entner-Doudoroff pathway in Caloramator E03

Genome GCF_006016075.1 (Clostridia); 7 of 11 orthologous groups present.

- Gdh, Glucose 1-dehydrogenase (COG1063; EC 1.1.1.47): FDN13_RS03860 (WP_138978995.1, 418 aa), FDN13_RS09700 (WP_138980014.1, 403 aa), FDN13_RS10315 (WP_138980160.1, 165 aa), FDN13_RS12300 (WP_138980658.1, 347 aa)
  (1) D-glucose + NADP(+) = D-glucono-1,5-lactone + NADPH + H(+). (2) D-glucose + NAD(+) = D-glucono-1,5-lactone + NADH + H(+)
- GntF, Gluconate kinase (COG1070; EC 2.7.1.12): FDN13_RS07970 (WP_138979714.1, 519 aa), FDN13_RS09625 (WP_207670875.1, 494 aa), FDN13_RS10490 (WP_138980222.1, 506 aa), FDN13_RS11850 (WP_138980584.1, 509 aa)
  D-gluconate + ATP = 6-phospho-D-gluconate + ADP + H(+)
- Gad, Gluconate dehydratase (COG4948; EC 4.2.1.39): FDN13_RS09780 (WP_138980027.1, 359 aa)
  D-gluconate = 2-dehydro-3-deoxy-D-gluconate + H2O
- CutA, Glyceraldehyde dehydrogenase large chain (COG1529; EC 1.2.99.8): FDN13_RS07890 (WP_138979701.1, 769 aa), FDN13_RS07900 (WP_138979703.1, 713 aa)
  D-glyceraldehyde + A + H2O = (R)-glycerate + AH2 + H(+)
- CutB, Glyceraldehyde dehydrogenase medium chain (COG1319; EC 1.2.99.8): FDN13_RS07880 (WP_243120196.1, 262 aa), FDN13_RS07910 (WP_138979705.1, 273 aa)
  D-glyceraldehyde + A + H2O = (R)-glycerate + AH2 + H(+)
- CutC, Glyceraldehyde dehydrogenase small chain (COG2080; EC 1.2.99.8): FDN13_RS07885 (WP_138979700.1, 150 aa), FDN13_RS07905 (WP_138979704.1, 158 aa)
  D-glyceraldehyde + A + H2O = (R)-glycerate + AH2 + H(+)
- GckA, Glycerate 2-kinase (COG2379; EC 2.7.1.165): FDN13_RS12760 (WP_138980743.1, 415 aa)
  (R)-glycerate + ATP = (2R)-2-phosphoglycerate + ADP + H(+)
Not found in this genome: Gld (COG2303), Gnl (COG3386), GntK (COG3265), GarK (COG1929)
